Methionine Metabolism in Comamonas terrae NBRC 106524
Subsystem of EMBL GEMs Comamonas terrae NBRC 106524, a genome-scale metabolic model of Comamonas terrae NBRC 106524. It holds 15 reactions and 15 genes.
The model file names no subsystems; reactions are grouped by the subsystem or pathway that their identifiers have in BiGG, VMH, KEGG or MetaCyc, so a group may be only a fragment of its pathway.

1. Adenosylhomocysteinase (AHCi), EC 3.3.1.1
   S-Adenosyl-L-homocysteine + H2O ⇌ Adenosine + L-Homocysteine  (cytosol)
   Genes: ahcY

2. Methionine synthase (METS), EC 2.1.1.13
   5-Methyltetrahydrofolate + L-Homocysteine → H+ + L-Methionine + 5,6,7,8-Tetrahydrofolate  (cytosol)
   Genes: metE or Cte04_RS13110 or metH

3. Methionine adenosyltransferase (METAT), EC 2.5.1.6
   ATP + H2O + L-Methionine → S-Adenosyl-L-methionine + Phosphate + Diphosphate  (cytosol)
   Genes: metK

4. Methionine oxidation (spontaneous) (METOX1s)
   Hydrogen peroxide + L-Methionine → H2O + L-Methionine Sulfoxide  (cytosol)
   Genes: none (spontaneous)

5. L-methionine-S-oxide reductase (METSOXR1), EC 1.8.4.14
   L-Methionine Sulfoxide + Reduced thioredoxin → H2O + L-Methionine + Oxidized thioredoxin  (cytosol)
   Genes: msrA or (msrA and trxA)

6. Methionine oxidation 2 (spontaneous) (METOX2s)
   Hydrogen peroxide + L-Methionine → H2O + L-methionine-R-sulfoxide  (cytosol)
   Genes: none (spontaneous)

7. L-methionine-R-sulfoxide reductase (METSOXR2), EC 1.8.4.14
   L-methionine-R-sulfoxide + Reduced thioredoxin → H2O + L-Methionine + Oxidized thioredoxin  (cytosol)
   Genes: (msrB and trxA) or (msrB and trxA)

8. METS (METS_1), EC 2.1.1.13
   5-Methyltetrahydrofolate + L-Homocysteine → L-Methionine + 5,6,7,8-Tetrahydrofolate  (cytosol)
   Genes: metE or metH

9. S-adenosylhomocysteine nucleosidase (AHCYSNS), EC 3.2.2.9
   S-Adenosyl-L-homocysteine + H2O → Adenine + S-Ribosyl-L-homocysteine  (cytosol)
   Genes: Cte04_RS16990

10. Homoserine O trans acetylase (HSERTA), EC 2.3.1.31
   Acetyl-CoA + L-Homoserine ⇌ Coenzyme A + O Acetyl L homoserine  (cytosol)
   Genes: Cte04_RS02860 or Cte04_RS14310 or (metW and metX)

11. O acetylhomoserine  thiol  lyase (AHSERL2), EC 2.5.1.49
   Hydrogen sulfide + O Acetyl L homoserine → Acetate + H+ + L-Homocysteine  (cytosol)
   Genes: Cte04_RS02860 or Cte04_RS20520

12. Homoserine O-succinyltransferase (HSST), EC 2.3.1.46
   L-Homoserine + Succinyl-CoA → Coenzyme A + O-Succinyl-L-homoserine  (cytosol)

13. O-succinylhomoserine lyase (L-cysteine) (SHSL1), EC 2.5.1.48
   L-Cysteine + O-Succinyl-L-homoserine → L-Cystathionine + H+ + Succinate  (cytosol)
   Genes: Cte04_RS02860

14. Cystathionine b-lyase (CYSTL), EC 4.4.1.8
   L-Cystathionine + H2O → L-Homocysteine + Ammonium + Pyruvate  (cytosol)
   Genes: Cte04_RS02860 or metC

15. O-succinylhomoserine lyase (H2S) (SHSL2r), EC 2.5.1.48
   Hydrogen sulfide + O-Succinyl-L-homoserine → H+ + L-Homocysteine + Succinate  (cytosol)
   Genes: Cte04_RS02860

Genes: ahcY, Cte04_RS16990, Cte04_RS02860, Cte04_RS20520, metC, Cte04_RS14310, metW, metX, metK, metE, Cte04_RS13110, metH, msrA, trxA, msrB